EMBL GEMs Algiphilus aromaticivorans DG1253: Reactions with no subsystem
Organism: Algiphilus aromaticivorans DG1253
21 reactions and 19 genes.

- NAD+ + 1-Propanol <-> H+ + NADH + Propanal in the cytosol. Alcohol dehydrogenase (propanol) (EC 1.1.1.202), encoded by WP_084191292.1.
- 4-Carboxymuconolactone -> CO2 + H+ + 5-Oxo-4,5-dihydrofuran-2-acetate in the cytosol. 4 carboxymuconolactone decarboxylase (EC 4.1.1.44), encoded by WP_084191375.1.
- O-Acetyl-L-serine + Thiosulfate -> Acetate + S-Sulfo-L-cysteine in the cytosol. CYSS2 (EC 2.5.1.47), encoded by WP_043767107.1.
- 2 Reduced glutathione + S-Sulfo-L-cysteine <-> L-Cysteine + Oxidized glutathione + H+ + Sulfite in the cytosol. SCYSSL, no gene assigned.
- 0.000215957 10-Formyltetrahydrofolate + 0.497466 L-Alanine + 0.000215957 S-Adenosyl-L-methionine + 0.286451 L-Arginine + 0.233442 L-Asparagine + 0.233442 L-Aspartate + 52.4155 ATP + 0.00504062 Calcium + 0.00504062 Chloride + 0.000557809 CoA + 9.68419e-05 Co2+ + 0.129292 CTP + 0.000686609 Cu2+ + 0.0886878 L-Cysteine + 0.0253397 DATP + 0.0261638 DCTP + 0.0261638 DGTP + 0.0253397 DTTP + 0.000215957 FAD + 0.00650293 Fe2+ + 0.00756142 Fe3+ + 0.254849 L-Glutamine + 0.254849 L-Glutamate + 0.59329 Glycine + 0.208303 GTP + 47.0666 H2O + 0.0917461 L-Histidine + 0.281354 L-Isoleucine + 0.189029 Potassium + 0.436303 L-Leucine + 0.332324 L-Lysine + 0.148832 L-Methionine + 0.00840103 Magnesium + 0.000215957 5,10-Methylenetetrahydrofolate + 0.000669178 Mn2+ + 9.68419e-05 Menaquinol 8 + 0.00177318 NAD+ + 0.000432883 NADP+ + 0.179414 L-Phenylalanine + 0.214074 L-Proline + 0.000215957 Pyridoxal 5'-phosphate + 0.000215957 Riboflavin + 0.208977 L-Serine + 0.004201 Sulfate + 0.000215957 5,6,7,8-Tetrahydrofolate + 0.000215957 Thiamine diphosphate + 0.245675 L-Threonine + 0.0550478 L-Tryptophan + 0.133541 L-Tyrosine + 0.0968419 Undecaprenyl-diphospho-N-acetylmuramoyl-(N-acetylglucosamine)-L-ala-D-glu-meso-2,6-diaminopimeloyl-D-ala-D-ala + 0.139553 UTP + 0.409798 L-Valine + 0.000330231 Zinc -> 52.2462 ADP + 52.2462 H+ + 52.242 Phosphate + 0.749462 Diphosphate in the cytosol. Biomass reaction, no gene assigned.
- (S)-3-Hydroxydodecanoyl-CoA <-> H2O + Trans Dodec 2 enoyl CoA in the cytosol. 3 hydroxyacyl CoA dehydratase  3 hydroxydodecanoyl CoA, encoded by WP_043768140.1 or WP_084191299.1.
- Reduced FMN + NADP+ -> FMN + H+ + NADPH in the cytosol. NAD(P)H-flavin oxidoreductase (EC 1.5.1.39), encoded by WP_043764622.1.
- H+ + NADPH + Flavodoxin (oxidized) - obsolete -> NADP+ + Flavodoxin (reduced) - obsolete in the cytosol. Flavodoxin reductase (NADPH) (EC 1.19.1.1, 1.19.1.), encoded by (WP_052367845.1 and WP_084191385.1) or (WP_052368315.1 and WP_084191385.1).
- Glutaredoxin (oxidized) + 2 Reduced glutathione -> Glutaredoxin (reduced) + Oxidized glutathione in the cytosol. Glutaredoxin reductase (EC 1.8.4.2), encoded by WP_043767254.1 or WP_043769289.1.
- Oxidized glutathione + 2 H2O <-> 2 Reduced glutathione + Hydrogen peroxide in the extracellular space. Glutathione peroxidase, encoded by WP_043765447.1.
- (S)-2-Acetolactate + H+ + NADPH -> (R)-2,3-Dihydroxy-3-methylbutanoate + NADP+ in the cytosol. Acetohydroxy acid isomeroreductase (EC 1.1.1.86), encoded by WP_084191739.1.
- 3-Oxohexanoyl-CoA + CoA -> Acetyl-CoA + Butanoyl-CoA in the cytosol. 3-ketoacyl-CoA thiolase (EC 2.3.1.9), encoded by WP_043764633.1 or WP_043764741.1 or WP_043767154.1.
- Acetoacetyl-CoA + Acetyl-CoA + H2O -> CoA + H+ + Hydroxymethylglutaryl CoA in the cytosol. Hydroxymethylglutaryl CoA synthase (ir) (EC 2.3.3.10), no gene assigned.
- 3-Oxooctanoyl-CoA + CoA -> Acetyl-CoA + Hexanoyl-CoA (n-C6:0CoA) in the cytosol. 3-ketoacyl-CoA thiolase (EC 2.3.1.9), encoded by WP_043764633.1 or WP_043767154.1.
- 3-Oxodecanoyl-CoA + CoA -> Acetyl-CoA + Octanoyl-CoA (n-C8:0CoA) in the cytosol. 3-ketoacyl-CoA thiolase (EC 2.3.1.9), encoded by WP_043764633.1 or WP_043767154.1.
- 3-Oxododecanoyl-CoA + CoA -> Acetyl-CoA + Decanoyl-CoA (n-C10:0CoA) in the cytosol. 3-ketoacyl-CoA thiolase (EC 2.3.1.9), encoded by WP_043764633.1 or WP_043767154.1.
- 3-Oxotetradecanoyl-CoA + CoA -> Acetyl-CoA + Dodecanoyl-CoA (n-C12:0CoA) in the cytosol. 3-ketoacyl-CoA thiolase (EC 2.3.1.9), encoded by WP_043764633.1 or WP_043767154.1.
- 3-Oxohexadecanoyl-CoA + CoA -> Acetyl-CoA + Tetradecanoyl-CoA (n-C14:0CoA) in the cytosol. 3-ketoacyl-CoA thiolase (EC 2.3.1.9), encoded by WP_043764633.1 or WP_043767154.1.
- H2O + 2-Oxopent-4-enoate -> 4-Hydroxy-2-oxopentanoate in the cytosol. OP4ENH3 (EC 4.2.1.80), encoded by WP_052367487.1.
- 4-Hydroxy-2-oxopentanoate -> Acetaldehyde + Pyruvate in the cytosol. HOPNTAL3 (EC 4.1.3.39), encoded by WP_043765557.1.
- L-Glutamate + N-Succinyl-2-L-amino-6-oxoheptanedioate -> 2-Oxoglutarate + N-Succinyl-LL-2,6-diaminoheptanedioate in the cytosol. Succinyldiaminopimelate transaminase (EC 2.6.1.17), encoded by WP_043771338.1.